Organism: Bos taurus

Inferred computationally, by protein orthology, from the curated human pathway; names of forms and residue numbers follow that pathway's proteins.

Steps in order:

Step 1. SMURF1 binds phosphorylated PARD6A
Reaction: SMURF1 [cytosol] + Tight Junction Complex:TGFB1:TGFBR2:p-TGFBR1:p-PARD6A:RHOA [cell junction] -> Tight Junction Complex:TGFB1:TGFBR2:p-TGFBR1:p-PARD6A:RHOA:SMURF1 [plasma membrane]
Where:
  Tight Junction Complex:TGFB1:TGFBR2:p-TGFBR1:p-PARD6A:RHOA = complex of TGFB1:TGFBR2:p-TGFBR1, Tight Junction Complex:p-PARD6A:RHOA
  TGFB1:TGFBR2:p-TGFBR1 = complex of p-TGFBR1, Dimeric TGFB1, TGFBR2 homodimer
  p-TGFBR1 = complex of 2 p-4S,T185,T186-TGFBR1
  p-4S,T185,T186-TGFBR1: with O-phospho-L-serine at 165, O-phospho-L-threonine at 185, O-phospho-L-threonine at 186, O-phospho-L-serine at 187, O-phospho-L-serine at 189, O-phospho-L-serine at 191
  Dimeric TGFB1 = complex of 2 TGFB1
  TGFBR2 homodimer = complex of 2 TGFBR2
  Tight Junction Complex:p-PARD6A:RHOA = complex of CGN, ARHGEF18, PARD3:p-PARD6A:PRKCZ, F11R, RHOA
  PARD3:p-PARD6A:PRKCZ = complex of PARD3, PRKCZ, phospho-PARD6A
  phospho-PARD6A: with O-phospho-L-serine at 345
  Tight Junction Complex:TGFB1:TGFBR2:p-TGFBR1:p-PARD6A:RHOA:SMURF1 = complex of SMURF1, Tight Junction Complex:TGFB1:TGFBR2:p-TGFBR1:p-PARD6A:RHOA
PMID: 15761148
Followed by: step 2

Step 2. SMURF1 ubiquitinates RHOA
Reaction: Tight Junction Complex:TGFB1:TGFBR2:p-TGFBR1:p-PARD6A:RHOA:SMURF1 [plasma membrane] + ubiquitin [cytosol] -> Tight Junction Complex:TGFB1:TGFBR2:p-TGFBR1:p-PARD6A:Ub-RHOA:SMURF1 [cell junction]
Where:
  ubiquitin = any of UBB(1-76), UBA52(1-76), RPS27A(1-76), UBC(1-76)
  Tight Junction Complex:TGFB1:TGFBR2:p-TGFBR1:p-PARD6A:Ub-RHOA:SMURF1 = complex of Tight Junction Complex:TGFB1:TGFBR2:p-TGFBR1:p-PARD6A:RHOA:SMURF1, ubiquitin
PMID: 15761148, 14657501
Followed by: step 3

Step 3. Disassembly of tight junctions
Inputs: Tight Junction Complex:TGFB1:TGFBR2:p-TGFBR1:p-PARD6A:Ub-RHOA:SMURF1
Compartment: cell junction
PMID: 15761148

Participating genes (15): ARHGEF18, CGN, F11R, PARD3, PARD6A, PRKCZ, RHOA, RPS27A, SMURF1, TGFB1, TGFBR1, TGFBR2, UBA52, UBB, UBC

These steps make up the pathway: TGF-beta receptor signaling in EMT (epithelial to mesenchymal transition)
Reactome R-BTA-2173791; GO: transforming growth factor beta receptor signaling pathway (GO:0007179)

Part of: Signaling by TGF-beta Receptor Complex

PMID: 15761148, 14657501